Isopentenyl diphosphate biosynthesis via DXP pathway in Streptomyces griseorubiginosus

Class: Isoprenoid biosynthesis. Proteins placed by automatic annotation (unreviewed entries).

Sub-pathway: isopentenyl diphosphate from 1-deoxy-D-xylulose 5-phosphate
Step 1 of 6: 1-deoxy-D-xylulose-5-phosphate reductoisomerase (EC 1.1.1.267). Genes: dxr (AQJ54_06365, A0A101SBQ2)
  2-C-methyl-D-erythritol 4-phosphate + NADP(+) = 1-deoxy-D-xylulose 5-phosphate + NADPH + H(+) [RHEA:13717]
Step 2 of 6: 2-C-methyl-D-erythritol 4-phosphate cytidylyltransferase (EC 2.7.7.60). Genes: ispD (AQJ54_35780, A0A101RRW2), ispD (AQJ54_07945, A0A117P472)
  2-C-methyl-D-erythritol 4-phosphate + CTP + H(+) = 4-CDP-2-C-methyl-D-erythritol + diphosphate [RHEA:13429]
Step 3 of 6: 4-(cytidine 5'-diphospho)-2-C-methyl-D-erythritol kinase (EC 2.7.1.148). Genes: ispE (AQJ54_37500, A0A101RR83)
  4-CDP-2-C-methyl-D-erythritol + ATP = 4-CDP-2-C-methyl-D-erythritol 2-phosphate + ADP + H(+) [RHEA:18437]
Step 4 of 6: 2-C-methyl-D-erythritol 2,4-cyclodiphosphate synthase (EC 4.6.1.12). Genes: ispF (AQJ54_35785, A0A101RRW7)
  4-CDP-2-C-methyl-D-erythritol 2-phosphate = 2-C-methyl-D-erythritol 2,4-cyclic diphosphate + CMP [RHEA:23864]
Step 5 of 6: (E)-4-hydroxy-3-methylbut-2-enyl-diphosphate synthase (flavodoxin) (EC 1.17.7.3). Genes: ispG (AQJ54_14130, A0A101S5M5), ispG (AQJ54_06375, A0A101SAV9)
  (2E)-4-hydroxy-3-methylbut-2-enyl diphosphate + oxidized [flavodoxin] + H2O + 2 H(+) = 2-C-methyl-D-erythritol 2,4-cyclic diphosphate + reduced [flavodoxin] [RHEA:43604]
Step 6 of 6: 4-hydroxy-3-methylbut-2-enyl diphosphate reductase (EC 1.17.7.4). Genes: ispH (AQJ54_03185, A0A101SCL0)
  isopentenyl diphosphate + 2 oxidized [2Fe-2S]-[ferredoxin] + H2O = (2E)-4-hydroxy-3-methylbut-2-enyl diphosphate + 2 reduced [2Fe-2S]-[ferredoxin] + 2 H(+) [RHEA:24488]
  dimethylallyl diphosphate + 2 oxidized [2Fe-2S]-[ferredoxin] + H2O = (2E)-4-hydroxy-3-methylbut-2-enyl diphosphate + 2 reduced [2Fe-2S]-[ferredoxin] + 2 H(+) [RHEA:24825]
